Carbohydrates and related molecules in Mycobacterium interjectum type strain ATCC 51457
Subsystem of EMBL GEMs Mycobacterium interjectum type strain ATCC 51457, a genome-scale metabolic model of Mycobacterium interjectum type strain ATCC 51457. It holds 8 reactions and 3 genes.
The model file names no subsystems; reactions are grouped by the subsystem or pathway that their identifiers have in BiGG, VMH, KEGG or MetaCyc, so a group may be only a fragment of its pathway.

1. Aldehyde dehydrogenase  propanal  NAD
   H2O + NAD+ + Propanal → 2 H+ + NADH + Propionate (n-C3:0)  (cytosol)
   Genes: WP_066917418.1

2. Aldehyde dehydrogenase  aminoacetaldehyde  NAD
   H2O + NAD+ + Aminoacetaldehyde → Glycine + H+ + NADH  (cytosol)
   Genes: WP_066917418.1

3. Aldehyde dehydrogenase  hexanal  NAD, EC 1.2.1.3, 1.2.1.36, 1.2.1.48
   H2O + NAD+ + Hexanal → 2 H+ + Hexanoate (n-C6:0) + NADH  (cytosol)
   Genes: WP_066917418.1

4. Glyoxalate carboligase, EC 4.1.1.47
   2 Glyoxylate + H+ → CO2 + 2 Hydroxy 3 oxopropanoate  (cytosol)
   Genes: WP_066908568.1

5. 2 hydroxy 3 oxopropionate reductase  NAD, EC 1.1.1, 1.1.1.60
   (R)-Glycerate + NAD+ ⇌ H+ + NADH + 2 Hydroxy 3 oxopropanoate  (cytosol)

6. Inositol catabolic reactions  lumped
   ATP + 2-Inosose → ADP + Dihydroxyacetone phosphate + 2 H+ + Malonate semialdehyde  (cytosol)

7. Methyl cis aconitase
   2-Methylcitrate ⇌ Methylisocitrate  (cytosol)
   Genes: WP_084454653.1

8. B phosphoglucomutase, EC 5.4.2.6
   Beta D glucose 6 phosphate ⇌ Beta D Glucose 1 phosphate  (cytosol)